Reactions with no subsystem in Catenibacterium sp. CAG:290 (metagenomic species pangenome msp_0281) (part 2 of 3)
Subsystem of Gut microbiome atlas model msp_0281, a genome-scale metabolic model of Catenibacterium sp. CAG:290 (metagenomic species pangenome msp_0281). It holds 520 reactions.

- Glycerol-3-phosphate + Dodecanoyl-ACP → ACP + 1-dodecanoyl-sn-glycerol 3-phosphate in the cytosol. glycerol-3-phosphate acyltransferase (C12:0) (EC 2.3.1.15), no gene assigned.
- CoA + Myristoyl-ACP ⇌ Myristoyl-CoA + ACP in the cytosol. tetradecanoyl-ACP:[acyl-carrier-protein] transferase (EC 2.3.1.1), no gene assigned.
- Glycerol-3-phosphate + Myristoyl-CoA → CoA + 1-tetradecanoyl-sn-glycerol 3-phosphate in the cytosol. myristoyl-glycerol-3-phosphate O-acyltransferase (EC 2.3.1.15), no gene assigned.
- Myristoyl-ACP + 1-tetradecanoyl-sn-glycerol 3-phosphate → ACP + 1,2-ditetradecanoyl-sn-glycerol 3-phosphate in the cytosol. 1-tetradecanoyl-sn-glycerol 3-phosphate O-acyltransferase (n-C14:0) (EC 2.3.1.51), no gene assigned.
- Tetradecenoyl-ACP + 1-tetradec-7-enoyl-sn-glycerol 3-phosphate ⇌ ACP + 1,2-ditetradec-7-enoyl-sn-glycerol 3-phosphate in the cytosol. 1-tetradec-7-enoyl-sn-glycerol 3-phosphate O-acyltransferase (n-C14:1) (EC 2.3.1.51), no gene assigned.
- Octadecenoyl-ACP + 1-octadec-11-enoyl-sn-glycerol 3-phosphate ⇌ ACP + 1,2-dioctadec-11-enoyl-sn-glycerol 3-phosphate in the cytosol. 1-octadec-7-enoyl-sn-glycerol 3-phosphate O-acyltransferase (n-C18:1) (EC 2.3.1.51), no gene assigned.
- Glycerol-3-phosphate + Tetradecenoyl-ACP ⇌ ACP + 1-tetradec-7-enoyl-sn-glycerol 3-phosphate in the cytosol. glycerol-3-phosphate acyltransferase (C14:1) (EC 2.3.1.15), no gene assigned.
- Glycerol-3-phosphate + Octadecenoyl-ACP ⇌ ACP + 1-octadec-11-enoyl-sn-glycerol 3-phosphate in the cytosol. glycerol-3-phosphate acyltransferase (C18:1) (EC 2.3.1.15), no gene assigned.
- H2O + 1-octadec-11-enoyl-sn-glycerol 3-phosphate → H+ + Glycerol-3-phosphate + octadecenoate in the cytosol. Lysophospholipase L1 (2-acylglycerophosphotidate, n-C18:1) (periplasm) (EC 3.1.1.5), no gene assigned.
- Glycerol-3-phosphate + Myristoyl-ACP → ACP + 1-tetradecanoyl-sn-glycerol 3-phosphate in the cytosol. glycerol-3-phosphate acyltransferase (C14:0) (EC 2.3.1.15), no gene assigned.
- H2O + 1-tetradecanoyl-sn-glycerol 3-phosphate → H+ + Glycerol-3-phosphate + Myristic acid in the cytosol. Lysophospholipase L1 (2-acylglycerophosphotidate, n-C14:0) (periplasm) (EC 3.1.1.5), no gene assigned.
- Glycerol-3-phosphate + Palmitoyl-ACP → ACP + 1-hexadecanoyl-sn-glycerol 3-phosphate in the cytosol. glycerol-3-phosphate acyltransferase (C16:0) (EC 2.3.1.15), no gene assigned.
- Palmitoyl-ACP + 1-hexadecanoyl-sn-glycerol 3-phosphate → ACP + 1,2-dihexadecanoyl-sn-glycerol 3-phosphate in the cytosol. 1-hexadecanoyl-sn-glycerol 3-phosphate O-acyltransferase (n-C16:0) (EC 2.3.1.51), no gene assigned.
- H2O + 1,2-dihexadecanoyl-sn-glycerol 3-phosphate → Phosphate + H+ + 1,2-Diacyl-sn-glycerol dihexadecanoyl in the cytosol. Phosphatidate phosphatase (n-C16:0) (EC 3.1.3.4), no gene assigned.
- ATP + 1,2-Diacyl-sn-glycerol dihexadecanoyl → ADP + 1,2-dihexadecanoyl-sn-glycerol 3-phosphate in the cytosol. diacylglycerol kinase (n-C16:0) (EC 2.7.1.107), no gene assigned.
- H2O + 1-hexadecanoyl-sn-glycerol 3-phosphate → H+ + Glycerol-3-phosphate + Palmitate in the cytosol. Lysophospholipase L1 (2-acylglycerophosphotidate, n-C16:0) (periplasm) (EC 3.1.1.5), no gene assigned.
- Glycerol-3-phosphate + Hexadecenoyl-ACP → ACP + 1-hexadec-9-enoyl-sn-glycerol 3-phosphate in the cytosol. glycerol-3-phosphate acyltransferase (C16:1) (EC 2.3.1.15), no gene assigned.
- Hexadecenoyl-ACP + 1-hexadec-9-enoyl-sn-glycerol 3-phosphate → ACP + 1,2-dihexadec-9-enoyl-sn-glycerol 3-phosphate in the cytosol. 1-hexadec-7-enoyl-sn-glycerol 3-phosphate O-acyltransferase (n-C16:1) (EC 2.3.1.51), no gene assigned.
- H2O + 1,2-dihexadec-9-enoyl-sn-glycerol 3-phosphate → Phosphate + H+ + 1,2-Diacyl-sn-glycerol dihexadec-9-enoyl in the cytosol. Phosphatidate phosphatase (n-C16:1) (EC 3.1.3.4), no gene assigned.
- ATP + 1,2-Diacyl-sn-glycerol dihexadec-9-enoyl → ADP + 1,2-dihexadec-9-enoyl-sn-glycerol 3-phosphate in the cytosol. diacylglycerol kinase (n-C16:1) (EC 2.7.1.107), no gene assigned.
- H2O + 1-hexadec-9-enoyl-sn-glycerol 3-phosphate → H+ + Glycerol-3-phosphate + hexadecenoate in the cytosol. Lysophospholipase L1 (2-acylglycerophosphotidate, n-C16:1) (periplasm) (EC 3.1.1.5), no gene assigned.
- Glycerol-3-phosphate + Octadecanoyl-ACP → ACP + 1-octadecanoyl-sn-glycerol 3-phosphate in the cytosol. glycerol-3-phosphate acyltransferase (C18:0) (EC 2.3.1.15), no gene assigned.
- Octadecanoyl-ACP + 1-octadecanoyl-sn-glycerol 3-phosphate → ACP + 1,2-dioctadecanoyl-sn-glycerol 3-phosphate in the cytosol. 1-octadecanoyl-sn-glycerol 3-phosphate O-acyltransferase (n-C18:0) (EC 2.3.1.51), no gene assigned.
- H2O + 1,2-dioctadecanoyl-sn-glycerol 3-phosphate → Phosphate + H+ + 1,2-Diacyl-sn-glycerol dioctadecanoyl in the cytosol. Phosphatidate phosphatase (n-C18:0) (EC 3.1.3.4), no gene assigned.
- ATP + 1,2-Diacyl-sn-glycerol dioctadecanoyl → ADP + 1,2-dioctadecanoyl-sn-glycerol 3-phosphate in the cytosol. diacylglycerol kinase (n-C18:0) (EC 2.7.1.107), no gene assigned.
- H2O + 1-octadecanoyl-sn-glycerol 3-phosphate → H+ + Glycerol-3-phosphate + ocdca in the cytosol. Lysophospholipase L1 (2-acylglycerophosphotidate, n-C18:0) (periplasm) (EC 3.1.1.5), no gene assigned.
- Glycerol-3-phosphate + Palmitoyl-CoA → CoA + 1-hexadecanoyl-sn-glycerol 3-phosphate in the cytosol. palmitoyl-glycerol-3-phosphate O-acyltransferase (EC 2.3.1.15), no gene assigned.
- Palmitoyl-CoA + 1-hexadecanoyl-sn-glycerol 3-phosphate → CoA + 1,2-dihexadecanoyl-sn-glycerol 3-phosphate in the cytosol. palmitoyl-1-acylglycerol-3-phosphate O-acyltransferase (EC 2.3.1.51), no gene assigned.
- Glycerol-3-phosphate + fa11coa → CoA + 1-isoheptadecanoyl-sn-glycerol 3-phosphate in the cytosol. isoheptadecanoyl-glycerol-3-phosphate O-acyltransferase (EC 2.3.1.15), no gene assigned.
- fa11coa + 1-isoheptadecanoyl-sn-glycerol 3-phosphate → CoA + 1,2-diisoheptadecanoyl-sn-glycerol 3-phosphate in the cytosol. isoheptadecanoyl-1-acylglycerol-3-phosphate O-acyltransferase (EC 2.3.1.51), no gene assigned.
- H2O + 1,2-diisoheptadecanoyl-sn-glycerol 3-phosphate → Phosphate + H+ + 1,2-Diisoheptadecanoyl-sn-glycerol in the cytosol. isoheptadecanoyl-phosphatidic acid phosphatase (EC 3.1.3.4), no gene assigned.
- ATP + 1,2-Diisoheptadecanoyl-sn-glycerol → ADP + 1,2-diisoheptadecanoyl-sn-glycerol 3-phosphate in the cytosol. isoheptadecanoyl-Diacylglycerol kinase (EC 2.7.1.107), no gene assigned.
- Glycerol-3-phosphate + fa12coa → CoA + 1-anteisoheptadecanoyl-sn-glycerol 3-phosphate in the cytosol. anteisoheptadecanoyl-glycerol-3-phosphate O-acyltransferase (EC 2.3.1.15), no gene assigned.
- fa12coa + 1-anteisoheptadecanoyl-sn-glycerol 3-phosphate → CoA + 1,2-dianteisoheptadecanoyl-sn-glycerol 3-phosphate in the cytosol. anteisoheptadecanoyl-1-acylglycerol-3-phosphate O-acyltransferase (EC 2.3.1.51), no gene assigned.
- H2O + 1,2-dianteisoheptadecanoyl-sn-glycerol 3-phosphate → Phosphate + H+ + 1,2-Dianteisoheptadecanoyl-sn-glycerol in the cytosol. anteisoheptadecanoyl-phosphatidic acid phosphatase (EC 3.1.3.4), no gene assigned.
- ATP + 1,2-Dianteisoheptadecanoyl-sn-glycerol → ADP + 1,2-dianteisoheptadecanoyl-sn-glycerol 3-phosphate in the cytosol. anteisoheptadecanoyl-Diacylglycerol kinase (EC 2.7.1.107), no gene assigned.
- Glycerol-3-phosphate + fa1coa → CoA + 1-isotetradecanoyl-sn-glycerol 3-phosphate in the cytosol. isotetradecanoyl-glycerol-3-phosphate O-acyltransferase (EC 2.3.1.15), no gene assigned.
- fa1coa + 1-isotetradecanoyl-sn-glycerol 3-phosphate → CoA + 1,2-diisotetradecanoyl-sn-glycerol 3-phosphate in the cytosol. isotetradecanoyl-1-acylglycerol-3-phosphate O-acyltransferase (EC 2.3.1.51), no gene assigned.
- H2O + 1,2-diisotetradecanoyl-sn-glycerol 3-phosphate → Phosphate + H+ + 1,2-Diisotetradecanoyl-sn-glycerol in the cytosol. isotetradecanoyl-phosphatidic acid phosphatase (EC 3.1.3.4), no gene assigned.
- ATP + 1,2-Diisotetradecanoyl-sn-glycerol → ADP + 1,2-diisotetradecanoyl-sn-glycerol 3-phosphate in the cytosol. isotetradecanoyl-Diacylglycerol kinase (EC 2.7.1.107), no gene assigned.
- Glycerol-3-phosphate + fa3coa → CoA + 1-isopentadecanoyl-sn-glycerol 3-phosphate in the cytosol. isopentadecanoyl-glycerol-3-phosphate O-acyltransferase (EC 2.3.1.15), no gene assigned.
- fa3coa + 1-isopentadecanoyl-sn-glycerol 3-phosphate → CoA + 1,2-diisopentadecanoyl-sn-glycerol 3-phosphate in the cytosol. isopentadecanoyl-1-acylglycerol-3-phosphate O-acyltransferase (EC 2.3.1.51), no gene assigned.
- H2O + 1,2-diisopentadecanoyl-sn-glycerol 3-phosphate → Phosphate + H+ + 1,2-Diisopentadecanoyl-sn-glycerol in the cytosol. isopentadecanoyl-phosphatidic acid phosphatase (EC 3.1.3.4), no gene assigned.
- ATP + 1,2-Diisopentadecanoyl-sn-glycerol → ADP + 1,2-diisopentadecanoyl-sn-glycerol 3-phosphate in the cytosol. isopentadecanoyl-Diacylglycerol kinase (EC 2.7.1.107), no gene assigned.
- Glycerol-3-phosphate + fa4coa → CoA + 1-anteisopentadecanoyl-sn-glycerol 3-phosphate in the cytosol. anteisopentadecanoyl-glycerol-3-phosphate O-acyltransferase (EC 2.3.1.15), no gene assigned.
- fa4coa + 1-anteisopentadecanoyl-sn-glycerol 3-phosphate → CoA + 1,2-dianteisopentadecanoyl-sn-glycerol 3-phosphate in the cytosol. anteisopentadecanoyl-1-acylglycerol-3-phosphate O-acyltransferase (EC 2.3.1.51), no gene assigned.
- H2O + 1,2-dianteisopentadecanoyl-sn-glycerol 3-phosphate → Phosphate + H+ + 1,2-Dianteisopentadecanoyl-sn-glycerol in the cytosol. anteisopentadecanoyl-phosphatidic acid phosphatase (EC 3.1.3.4), no gene assigned.
- ATP + 1,2-Dianteisopentadecanoyl-sn-glycerol → ADP + 1,2-dianteisopentadecanoyl-sn-glycerol 3-phosphate in the cytosol. anteisopentadecanoyl-Diacylglycerol kinase (EC 2.7.1.107), no gene assigned.
- Glycerol-3-phosphate + fa6coa → CoA + 1-isohexadecanoyl-sn-glycerol 3-phosphate in the cytosol. isohexadecanoyl-glycerol-3-phosphate O-acyltransferase (EC 2.3.1.15), no gene assigned.
- fa6coa + 1-isohexadecanoyl-sn-glycerol 3-phosphate → CoA + 1,2-diisohexadecanoyl-sn-glycerol 3-phosphate in the cytosol. isohexadecanoyl-1-acylglycerol-3-phosphate O-acyltransferase (EC 2.3.1.51), no gene assigned.
- H2O + 1,2-diisohexadecanoyl-sn-glycerol 3-phosphate → Phosphate + H+ + 1,2-Diisohexadecanoyl-sn-glycerol in the cytosol. isohexadecanoyl-phosphatidic acid phosphatase (EC 3.1.3.4), no gene assigned.
- ATP + 1,2-Diisohexadecanoyl-sn-glycerol → ADP + 1,2-diisohexadecanoyl-sn-glycerol 3-phosphate in the cytosol. isohexadecanoyl-Diacylglycerol kinase (EC 2.7.1.107), no gene assigned.
- strcoa + 1-octadecanoyl-sn-glycerol 3-phosphate → CoA + 1,2-dioctadecanoyl-sn-glycerol 3-phosphate in the cytosol. stearoyl-1-acylglycerol-3-phosphate O-acyltransferase (EC 2.3.1.51), no gene assigned.
- Myristoyl-CoA + 1-tetradecanoyl-sn-glycerol 3-phosphate → CoA + 1,2-ditetradecanoyl-sn-glycerol 3-phosphate in the cytosol. myristoyl-1-acylglycerol-3-phosphate O-acyltransferase (EC 2.3.1.51), no gene assigned.
- H2O + 1,2-ditetradecanoyl-sn-glycerol 3-phosphate → Phosphate + H+ + 1,2-Diacyl-sn-glycerol ditetradecanoyl in the cytosol. Phosphatidate phosphatase (n-C14:0) (EC 3.1.3.4), no gene assigned.
- ATP + 1,2-Diacyl-sn-glycerol ditetradecanoyl → ADP + 1,2-ditetradecanoyl-sn-glycerol 3-phosphate in the cytosol. diacylglycerol kinase (n-C14:0) (EC 2.7.1.107), no gene assigned.
- H2O + 1-tetradec-7-enoyl-sn-glycerol 3-phosphate → H+ + Glycerol-3-phosphate + tetradecenoate in the cytosol. Lysophospholipase L1 (2-acylglycerophosphotidate, n-C14:1) (periplasm) (EC 3.1.1.5), no gene assigned.
- H2O + 1,2-dioctadec-11-enoyl-sn-glycerol 3-phosphate → Phosphate + H+ + 1,2-Diacyl-sn-glycerol dioctadec-11-enoyl in the cytosol. Phosphatidate phosphatase (n-C18:1) (EC 3.1.3.4), no gene assigned.
- ATP + 1,2-Diacyl-sn-glycerol dioctadec-11-enoyl → ADP + 1,2-dioctadec-11-enoyl-sn-glycerol 3-phosphate in the cytosol. diacylglycerol kinase (n-C18:1) (EC 2.7.1.107), no gene assigned.
- H2O + 1,2-ditetradec-7-enoyl-sn-glycerol 3-phosphate → Phosphate + H+ + 1,2-Diacyl-sn-glycerol ditetradec-7-enoyl in the cytosol. Phosphatidate phosphatase (n-C14:1) (EC 3.1.3.4), no gene assigned.
- ATP + 1,2-Diacyl-sn-glycerol ditetradec-7-enoyl → ADP + 1,2-ditetradec-7-enoyl-sn-glycerol 3-phosphate in the cytosol. diacylglycerol kinase (n-C14:1) (EC 2.7.1.107), no gene assigned.
- Dodecanoyl-ACP + 1-dodecanoyl-sn-glycerol 3-phosphate → ACP + 1,2-didodecanoyl-sn-glycerol 3-phosphate in the cytosol. 1-tetradecanoyl-sn-glycerol 3-phosphate O-acyltransferase (n-C12:0) (EC 2.3.1.51), no gene assigned.
- H2O + 1,2-didodecanoyl-sn-glycerol 3-phosphate → Phosphate + H+ + 1,2-Diacyl-sn-glycerol didodecanoyl in the cytosol. Phosphatidate phosphatase (n-C12:0) (EC 3.1.3.4), no gene assigned.
- ATP + 1,2-Diacyl-sn-glycerol didodecanoyl → ADP + 1,2-didodecanoyl-sn-glycerol 3-phosphate in the cytosol. diacylglycerol kinase (n-C12:0) (EC 2.7.1.107), no gene assigned.
- H2O + 1-dodecanoyl-sn-glycerol 3-phosphate → H+ + Glycerol-3-phosphate + ddca in the cytosol. Lysophospholipase L1 (2-acylglycerophosphotidate, n-C12:0) (periplasm) (EC 3.1.1.5), no gene assigned.
- H2O + sn-glycero-3-Phospho-1-inositol → Glycerol-3-phosphate + L-Inositol in the cytosol. sn-Glycero-3-phospho-1-inositol glycerophosphohydrolase (EC 3.1.4.44, 3.1.4.46), no gene assigned.
- H2O + S-Ribosylhomocysteine → D-Ribose + Homocysteine in the cytosol. S-(5-deoxy-D-ribos-5-yl)-L-homocysteine homocysteine-lyase (EC 4.4.1.21), no gene assigned.
- Citrate ⇌ Isocitrate in the cytosol. citrate hydro-lyase (EC 4.2.1.3), no gene assigned.
- ATP + CELB → ADP + cellobiose 6-phoshate in the cytosol. ATP:cellobiose 6-phosphotransferase (EC 2.7.1.85), no gene assigned.
- H2O + cellobiose 6-phoshate → D-Glucose + D-glucose-6-phosphate in the cytosol. 6-Phospho-beta-D-glucosyl-(1,4)-D-gluxose glucohydrolase (EC 3.2.1.86), no gene assigned.
- Maltose + Maltohexaose ⇌ D-Glucose + Maltoheptaose in the cytosol. Amylomaltase (maltohexaose) (EC 2.4.1.25), no gene assigned.
- ATP + D-Glucose → ADP + beta-D-Glucose 6-phosphate in the cytosol. Glucokinase (EC 2.7.1.2), no gene assigned.
- H2O + alpha-Methyl-D-glucoside ⇌ D-Glucose + Methanol in the cytosol. beta-glucosidase (methyl-alpha-D-glucoside) (EC 3.2.1.21), no gene assigned.
- H2O + beta-Methylglucoside ⇌ D-Glucose + Methanol in the cytosol. beta-glucosidase (EC 3.2.1.21), no gene assigned.
- H2O + Protein glutamate methyl ester ⇌ H+ + Methanol + Protein glutamate in the cytosol. Protein-L-glutamate-O4-methyl-ester acylhydrolase (EC 3.1.1.61), no gene assigned.
- S-Adenosyl-L-methionine + Protein glutamate → S-Adenosyl-homocysteine + Protein glutamate methyl ester in the cytosol. S-Adenosyl-L-methionine:protein-L-glutamate O-methyltransferase (EC 2.1.1.80), no gene assigned.
- H2O + Lactose-6-phosphate → Phosphate + H+ + LACT in the cytosol. Lactose 6-phosphate galactohydrolase (EC 3.2.1.23), no gene assigned.
- H2O + LACT → D-Glucose + Galactose in the cytosol. Lactose galactohydrolase (EC 3.2.1.108, 3.2.1.23), no gene assigned.
- O2 + Galactose → H2O2 + D-galacto-Hexodialdose in the cytosol. D-Galactose:oxygen 6-oxidoreductase (EC 1.1.3.9), no gene assigned.
- beta D-Galactose ⇌ Galactose in the cytosol. aldose-1-epimerase (EC 5.1.3.3), no gene assigned.
- NADH + H+ + 2-Butenoate → NAD + Butyrate in the cytosol. butanoate:NAD+ delta2-oxidoreductase (EC 1.3.1.31), no gene assigned.
- H2O + Brachiose → 2 D-Glucose in the cytosol. Isomaltose 6-alpha-D-glucanohydrolase (EC 3.2.1.10), no gene assigned.
- H+ + Tartrate → CO2 + Glycerate in the cytosol. (R,R)-Tartrate carboxy-lyase (EC 4.1.1.73), no gene assigned.
- H2O + N-Acetyl-O-acetylneuraminate → Acetate + H+ + Neu5Ac in the cytosol. N-Acyl-O-acetylneuraminate O-acetylesterase (EC 3.1.1.53), no gene assigned.
- H2O + N(omega)-(ADP-D-ribosyl)-L-arginine ⇌ L-Arginine + ADPribose in the cytosol. omega-N-(ADP-D-ribosyl)-L-arginine ADP-ribosylhydrolase (EC 3.2.2.19), no gene assigned.
- H2O + Protein-Nomega-(ADP-D-ribosyl)-L-arginine ⇌ ADPribose + L-Arginyl-protein in the cytosol. protein-omega-N-(ADP-D-ribosyl)-L-arginine ADP-ribosylhydrolase (EC 3.2.2.19), no gene assigned.
- NADH + H+ + 3-Oxo-2-methylpropanoate → NAD + 3-Hydroxyisobutyrate in the cytosol. 3-Hydroxy-2-methylpropanoate:NAD+ oxidoreductase (EC 1.1.1.31, 1.1.1.35), no gene assigned.
- ATP + Streptomycin → PPi + 3''-Adenylylstreptomycin in the cytosol. ATP:streptomycin 3''-adenylyltransferase (EC 2.7.7.47), no gene assigned.
- Phosphate + N-D-Ribosylpyrimidine ⇌ Pyrimidine + Ribose 1-phosphate in the cytosol. Pyrimidine-nucleoside:orthophosphate alpha-D-ribosyltransferase (EC 2.4.2.2), no gene assigned.
- Phosphate + H+ + Nebularine ⇌ Purine + Ribose 1-phosphate in the cytosol. Purine nucleoside:orthophosphate ribosyltransferase (EC 2.4.2.1), no gene assigned.
- H2O + Oleate → (R)-10-Hydroxystearate in the cytosol. (R)-10-Hydroxystearate 10-hydro-lyase (EC 4.2.1.53), no gene assigned.
- H2O + NAD + 2-Propyn-1-al → NADH + 2 H+ + Propynoate in the cytosol. 2-Propyn-1-al:NAD+ oxidoreductase (EC 1.2.1.3), no gene assigned.
- dTDPglucose ⇌ dTDP-galactose in the cytosol. dTDPglucose 4-epimerase (EC 5.1.3.2), no gene assigned.
- 2-Oxo-3-hydroxyisovalerate → ALCTT in the cytosol. 2-Acetolactate methylmutase (EC 5.4.99.3, 1.1.1.86), no gene assigned.
- H2O + 3'-Ribonucleotide → Phosphate + H+ + Ribonucleoside in the cytosol. 3'-Ribonucleotide phosphohydrolase (EC 3.1.3.6), no gene assigned.
- (2R,3S)-2,3-Dimethylmalate ⇌ H2O + Dimethylmaleic acid in the cytosol. (2R,3S)-2,3-dimethylmalate hydro-lyase (dimethylmaleate-forming) (EC 4.2.1.85), no gene assigned.
- H2O + O2 + 2,5-Dihydroxypyridine → Formate + 2 H+ + Maleamate in the cytosol. 2,5-Dihydroxypyridine:oxygen 5,6-oxidoreductase (EC 1.13.11.9), no gene assigned.
- H2O + Formyl-L-methionyl peptide ⇌ Formate + H+ + Methionyl peptide in the cytosol. Formyl-L-methionyl peptide amidohydrolase (EC 3.5.1.88), no gene assigned.
- H2O + 2',3'-Cyclic nucleotide → Nucleoside 3'-phosphate in the cytosol. Nucleoside-2',3'-cyclic-phosphate 3'-nucleotidohydrolase (EC 3.1.4.16), no gene assigned.
- H2O + Galactosylglycerol → Glycerol + Galactose in the cytosol. Galactosylglycerol galactohydrolase (EC 3.2.1.23), no gene assigned.
- NAD + (S,S)-2,3-Butanediol ⇌ NADH + H+ + (S)-Acetoin in the cytosol. (S,S)-Butane-2,3-diol:NAD+ oxidoreductase (EC 1.1.1.76), no gene assigned.
- H2O + Digalactosylceramide → Galactose + Cerebroside in the cytosol. Digalactosylceramide galactohydrolase (EC 3.2.1.22), no gene assigned.
- H+ + L-Glutaminyl-peptide → NH3 + 5-Oxoprolyl-peptide in the cytosol. L-Glutaminyl-peptide gamma-gluramyltransferase (cyclizing) (EC 2.3.2.5), no gene assigned.
- H2O + N-Acetylmuramoyl-Ala ⇌ L-Alanine + N-Acetyl-D-muramoate in the cytosol. N-Acetylmuramoyl-Ala amidohydrolase (EC 3.5.1.28), no gene assigned.
- H2O + N-Acetylmuramoyl-Ala ⇌ L-Alanine + N-Acetylmuramate in the cytosol. N-Acetylmuramoyl-Ala amidohydrolase (EC 3.5.1.28), no gene assigned.
- H2O + Globoside → N-Acetyl-D-chondrosamine + Trihexosylceramide in the cytosol. Trihexosylceramide N-acetylhexosaminohydrolase (EC 3.2.1.52), no gene assigned.
- 3-Phospho-D-erythronate ⇌ H2O + Phosphoenol-4-deoxy-3-tetrulosonate in the cytosol. 3-Phospho-D-erythronate hydro-lyase (EC 4.2.1.11), no gene assigned.
- NADP + Phosphate + L-Glutamate1-semialdehyde ⇌ NADPH + L-Glutamyl 1-phosphate in the cytosol. (S)-4-Amino-5-oxopentanoate:NADP+ 5-oxidoreductase (EC 1.2.1.41), no gene assigned.
- NADH + H+ + Androstanolone → NAD + Androstan-3alpha,17beta-diol in the cytosol. Androstan-3alpha,17beta-diol:NAD+ oxidoreductase (EC 1.1.1.53), no gene assigned.
- H2O + 1-Alkenylglycerophosphocholine → H+ + Glycerophosphocholine + Alkenate in the cytosol. 1-(1-Alkenyl)-sn-glycero-3-phosphocholine acylhydrolase (EC 3.1.1.5), no gene assigned.
- UDP-galactose + N-Acetyllactosamine ⇌ UDP + alpha-D-Galactosyl-1,3-beta-D-galactosyl-1,4-N-acetyl-D-glucosamine in the cytosol. UDPgalactose:beta-D-galactosyl-1,4-N-acetyl-D-glucosamine (EC 2.4.1.87), no gene assigned.
- FADH2 + 3alpha,7alpha-Dihydroxy-5beta-cholest-24-enoyl-CoA → FAD + 3alpha,7alpha-Dihydroxy-5beta-cholestanoyl-CoA in the cytosol. rxn03129 (EC 1.3.99.-), no gene assigned.
- FADH2 + 3alpha,7alpha,12alpha-Trihydroxy-5beta-cholest-24-enoyl-CoA → FAD + 3alpha,7alpha,12alpha-Trihydroxy-5beta-cholestanoyl-CoA in the cytosol. rxn03148 (EC 1.3.99.-), no gene assigned.
- UDP-galactose + beta-D-Galactosyl-beta-1,4-N-acetyl-D-glucosaminylglycopeptide ⇌ UDP + alpha-D-Galactosyl-1,3-D-galactosylbeta-1,4-N-acetyglucosaminyl- glycopeptide in the cytosol. UDPgalactose:beta-D-galactosyl-beta-1,4-N-acetyl-D-glucosaminyl- (EC 2.4.1.87), no gene assigned.
- H2O + ATP + Selenomethionine ⇌ Phosphate + PPi + Se-Adenosylselenomethionine in the cytosol. ATP:L-methione S-adenosyltransferase (EC 2.5.1.6), no gene assigned.
- NADPH + H+ + GDP-4-oxo-L-rhamnose → NADP + GDP-L-rhamnose in the cytosol. dTDP-6-deoxy-L-mannose:NADP+ 4-oxidoreductase (EC 1.1.1.133), no gene assigned.
- NAD + 5beta-Cholestane-3alpha,7alpha,26-triol ⇌ NADH + H+ + 3alpha,7alpha-Dihydroxy-5beta-cholestan-26-al in the cytosol. rxn03282 (EC 1.1.1.1), no gene assigned.
- H2O + NAD + 3alpha,7alpha-Dihydroxy-5beta-cholestan-26-al → NADH + 2 H+ + 3alpha,7alpha-Dihydroxy-5beta-cholestanate in the cytosol. 3alpha,7alpha-Dihydroxy-5beta-cholestan-26-al:NAD+ oxidoreductase (EC 1.2.1.3), no gene assigned.
- 2 H2O + 4 H+ + Bilirubin-bisglucuronoside → 2 Glucuronate + D-Urobilinogen in the cytosol. Bilirubin beta-diglucuronide glucuronosohydrolase (EC 3.2.1.31), no gene assigned.
- 2 H2O + 6 H+ + Bilirubin-bisglucuronoside + Donor ⇌ 2 Glucuronate + D-Urobilinogen + Oxidized donor in the cytosol. Bilirubin beta-diglucuronide glucuronosohydrolase (EC 1.-.-.-, 3.2.1.31), no gene assigned.
- ATP + NH3 + Undecaprenyl-diphospho-N-acetylmuramoyl--N-acetylglucosamine-L-ala-D-glu-meso-2-6-diaminopimeloyl-D-ala-D-ala → ADP + Phosphate + H+ + Undecaprenyl-diphospho-N-acetylmuramoyl-(N-acetylglucosamine)-L-alanyl-D-glutaminyl-meso-2,6-diaminopimeloyl-D-alanyl-D-alanine in the cytosol. Undecaprenyl-diphospho-N-acetylmuramoyl-(N-acetylglucosamine)- (EC 6.3.1.2), no gene assigned.
- H2O + GA1 → Galactose + GA2 in the cytosol. Gal-beta1->3GalNAc-beta1->4Gal-beta1->4Glc-beta1->1'Cer (EC 3.2.1.23), no gene assigned.
- H2O + GA2 → N-Acetyl-D-chondrosamine + LacCer in the cytosol. beta-D-Galactosyl-1,4-beta-D-glucosylceramide (EC 3.2.1.52), no gene assigned.
- H2O + GQ1 → Neu5Ac + GT1b in the cytosol. Acylneuraminyl hydrolase (EC 3.2.1.18), no gene assigned.
- H2O + GT1b → Neu5Ac + GD1b in the cytosol. rxn03467 (EC 3.2.1.18), no gene assigned.
- trans-3-Chloro-2-propene-1-ol → 2 H+ + 3-Chloroallyl aldehyde in the cytosol. rxn03548 (EC 1.1.1.1), no gene assigned.
- H2O + 3-Chloroallyl aldehyde → 3 H+ + cis-3-Chloroacrylic acid in the cytosol. ADPglucose:sn-glycerol-3-phosphate 2-beta-D-glucosyltransferase (EC 1.2.1.3), no gene assigned.
- cis-3-Chloro-2-propene-1-ol → 2 H+ + 3-Chloroallyl aldehyde in the cytosol. rxn03549 (EC 1.1.1.1), no gene assigned.
- Phosphate + H+ + Lacto-N-biose ⇌ N-Acetyl-D-glucosamine + D-Galactose 1-phosphate in the cytosol. beta-D-Galactopyranosyl-(13)-N-acetyl-D-hexosamine:phosphate (EC 2.4.1.211), no gene assigned.
- H2O + D-Galactose 1-phosphate → Phosphate + H+ + Galactose in the cytosol. D-galactose 1-phosphatase (EC 3.1.3.10), no gene assigned.
- Isopentenyldiphosphate + all-trans-Hexaprenyl diphosphate → PPi + all-trans-Heptaprenyl diphosphate in the cytosol. trans-hexaprenyltranstransferase (EC 2.5.1.30), no gene assigned.
- NADP + (S)-3-Sulfolactate ⇌ NADPH + H+ + 3-Sulfopyruvate in the cytosol. (R)-2-Hydroxyacid:NADP+ oxidoreductase (EC 1.1.1.272), no gene assigned.
- NADH + H+ + 3-Sulfopyruvate ⇌ NAD + 3-Sulfolactate in the cytosol. 3-sulfolactate:NAD+ oxidoreductase (EC 1.1.1.272), no gene assigned.
- NADH + H+ + L-Sorbose → NAD + L-Iditol in the cytosol. L-iditol:NAD+ 2-oxidoreductase (EC 1.1.1.14), no gene assigned.
- Isopentenyldiphosphate + all trans Decaprenyl diphosphate → PPi + Bactoprenyl diphosphate in the cytosol. di-trans,poly-cis-decaprenyl-diphosphate:isopentenyl-diphosphate (EC 2.5.1.31), no gene assigned.
- Undecaprenyl-diphospho-N-acetylmuramoyl--N-acetylglucosamine-L-ala-D-glu-meso-2-6-diaminopimeloyl-D-ala-D-ala + two linked disacharide pentapeptide murein units (uncrosslinked, middle of chain) ⇌ Bactoprenyl diphosphate + three linked disacharide pentapeptide murein units (uncrosslinked, middle of chain) in the cytosol. murein polymerizing transglycosylase 2 (three linked units), no gene assigned.
- three linked disacharide pentapeptide murein units (uncrosslinked, middle of chain) ⇌ 2 D-Alanine + three disacharide linked murein units (pentapeptide crosslinked tetrapeptide (A2pm->D-ala) tetrapeptide corsslinked tetrapeptide (A2pm->D-ala)) (middle of chain) in the cytosol. murein crosslinking transpeptidase 1A:(A2pm->D-ala) (periplasm), no gene assigned.
- H2O + two disacharide linked murein units, pentapeptide crosslinked tetrapeptide (A2pm->D-ala) (middle of chain) ⇌ D-Alanine + two disacharide linked murein units, tetrapeptide corsslinked tetrapeptide (A2pm->D-ala) (middle of chain) in the cytosol. murein D,D-carboxypeptidase (murein5px4p) (periplasm) (EC 3.4.16.4), no gene assigned.
- H2O + three disacharide linked murein units (pentapeptide crosslinked tetrapeptide (A2pm->D-ala) tetrapeptide corsslinked tetrapeptide (A2pm->D-ala)) (middle of chain) ⇌ D-Alanine + three disacharide linked murein units (tetrapeptide crosslinked tetrapeptide (A2pm->D-ala) & tetrapeptide corsslinked tetrapeptide (A2pm->D-ala)) (middle of chain) in the cytosol. murein D,D-carboxypeptidase (murein5px4px4p) (periplasm) (EC 3.4.16.4), no gene assigned.
- H2O + two linked disacharide pentapeptide murein units (uncrosslinked, middle of chain) ⇌ D-Alanine + two linked disacharide pentapeptide and tetrapeptide murein units (uncrosslinked, middle of chain) in the cytosol. murein D,D-carboxypeptidase (murein5p5p) (periplasm) (EC 3.4.16.4), no gene assigned.
- H2O + two linked disacharide pentapeptide and tetrapeptide murein units (uncrosslinked, middle of chain) ⇌ D-Alanine + two linked disacharide tetrapeptide murein units (uncrosslinked, middle of chain) in the cytosol. murein D,D-carboxypeptidase (murein5p4p) (periplasm) (EC 3.4.16.4), no gene assigned.
- H2O + two linked disacharide pentapeptide and tripeptide murein units (uncrosslinked, middle of chain) ⇌ D-Alanine + two linked disacharide tetrapeptide and tripeptide murein units (uncrosslinked, middle of chain) in the cytosol. murein D,D-carboxypeptidase (murein5p3p) (periplasm) (EC 3.4.16.4), no gene assigned.
- H2O + two linked disacharide tetrapeptide and tripeptide murein units (uncrosslinked, middle of chain) ⇌ D-Alanine + two linked disacharide tripeptide murein units (uncrosslinked, middle of chain) in the cytosol. murein L,D-carboxypeptidase (murein4p3p) (periplasm) (EC 3.4.17.13), no gene assigned.
- H2O + two disacharide linked murein units, pentapeptide crosslinked tetrapeptide (A2pm->D-ala) (middle of chain) ⇌ two linked disacharide pentapeptide and tetrapeptide murein units (uncrosslinked, middle of chain) in the cytosol. murein D,D-endopeptidase (murein5px4p) (periplasm), no gene assigned.
- H2O + 5'-Ribonucleotide → Phosphate + H+ + Ribonucleoside in the cytosol. 5'-ribonucleotide phosphohydrolase (EC 3.1.3.5), no gene assigned.
- H2O2 + 2 Cl- + 2 RH ⇌ 2 H2O + 2 RCl in the cytosol. Chloride:hydrogen-peroxide oxidoreductase (EC 1.11.1.10), no gene assigned.
- H2O2 + Cl- + RH ⇌ 2 H2O + RCl in the cytosol. chloride:hydrogen-peroxide oxidoreductase (EC 1.11.1.10), no gene assigned.
- H2O + Acyl-CoA → CoA + Carboxylic acid + H+ in the cytosol. Acyl-CoA hydrolase (EC 3.1.2.18, 3.1.2.19, 3.1.2.20), no gene assigned.
- H2O + NAD + RCHO → NADH + Carboxylic acid + 2 H+ in the cytosol. Aldehyde:NAD+ oxidoreductase (EC 1.2.1.3), no gene assigned.
- H2O + Acyl phosphate → Phosphate + Carboxylic acid + 2 H+ in the cytosol. Acyl phosphate phosphohydrolase (EC 3.6.1.7), no gene assigned.
- NADH + H+ + Ketone → NAD + Secondary alcohol in the cytosol. Secondary_alcohol:NAD+ oxidoreductase (EC 1.1.1.1), no gene assigned.
- H2O + Phosphate monoester → Phosphate + Alcohol + H+ in the cytosol. Orthophosphoric-monoester phosphohydrolase (alkaline optimum) (EC 3.1.3.1, 3.1.3.2), no gene assigned.
- 2 NADH + H+ + L-Histidine → H2O + 2 NAD + L-Histidinal in the cytosol. L-Histidinal:NAD+ oxidoreductase (EC 1.1.1.23), no gene assigned.
- 2 H2O + Lecithin → 2 Carboxylic acid + 2 H+ + Glycerophosphocholine in the cytosol. 2-Lysophosphatidylcholine acylhydrolase (EC 3.1.1.5), no gene assigned.
- O2 + (S)-2-Hydroxyacid → H2O2 + 2-Oxo acid in the cytosol. (S)-2-Hydroxy-acid:oxygen 2-oxidoreductase (EC 1.1.3.15), no gene assigned.
- NADH + NH3 + 2-Oxo acid → H2O + NAD + alpha-Amino acid in the cytosol. rxn05778 (EC 1.4.1.1, 1.4.1.2, 1.4.1.3, 1.4.1.4, 1.4.1.5, 1.4.1.7, 1.4.1.8, 1.4.1.9, 1.4.1.10, 1.4.1.12, 1.4.1.15, 1.4.1.19, 1.4.1.20), no gene assigned.
- NADPH + NH3 + 2-Oxo acid → H2O + NADP + alpha-Amino acid in the cytosol. rxn05779 (EC 1.4.1.1, 1.4.1.2, 1.4.1.3, 1.4.1.4, 1.4.1.5, 1.4.1.7, 1.4.1.8, 1.4.1.9, 1.4.1.10, 1.4.1.12, 1.4.1.15, 1.4.1.19, 1.4.1.20), no gene assigned.
- H2O + Triglyceride → Carboxylic acid + H+ + 1,2-Diacyl-sn-glycerol in the cytosol. triacylglycerol acylhydrolase (EC 3.1.1.3, 3.1.1.34, 3.1.1.79), no gene assigned.
- H2O + 1,2-Diacyl-sn-glycerol → Carboxylic acid + H+ + 2-Glyceride in the cytosol. 1,2-Diacyl-sn-glycerol acylhydrolase (EC 3.1.1.3), no gene assigned.
- NADH + H+ + trans-2,3-Dehydroacyl-[acyl-carrier protein] → NAD + Acyl-[acyl-carrier protein] in the cytosol. acyl-[acyl-carrier-protein]:NAD+ oxidoreductase (EC 1.3.1.9), no gene assigned.
- NADPH + H+ + trans-2,3-Dehydroacyl-[acyl-carrier protein] → NADP + Acyl-[acyl-carrier protein] in the cytosol. Acyl-[acyl-carrier protein]:NADP+ oxidoreductase (A-specific) (EC 1.3.1.10, 1.3.1.39), no gene assigned.
- NADH + H+ + Q → NAD + QH2 in the cytosol. NADH:ubiquinone oxidoreductase (EC 1.6.5.3), no gene assigned.
- H2O + Protein glutamine → NH3 + Protein glutamate in the cytosol. Protein glutamine amidohydrolase (EC 3.5.1.44), no gene assigned.
- N-Acyl-D-mannosamine 6-phosphate ⇌ N-Acyl-D-glucosamine 6-phosphate in the cytosol. N-Acyl-D-glucosamine 6-phosphate 2-epimerase (EC 5.1.3.9), no gene assigned.
- UDP-galactose + beta-D-Galactosyl-1,4-N-acetyl-D-glucosaminyl-R ⇌ UDP + alpha-D-Galactosyl-1,3-beta-D-galactosyl-1,4-N-acetyl-D- glucosaminyl-R in the cytosol. UDPgalactose:beta-D-galactosyl-1,4-N-acetyl-D-glucosaminide (EC 2.4.1.87), no gene assigned.
- S-Adenosyl-L-methionine + DNA adenine → S-Adenosyl-homocysteine + H+ + DNA 6-methylaminopurine in the cytosol. rxn06285 (EC 2.1.1.72), no gene assigned.
- tRNA uridine → tRNA pseudouridine in the cytosol. tRNA-uridine uracilmutase (EC 5.4.99.12), no gene assigned.
- ATP + Myosin light chain → ADP + Myosin light chain phosphate in the cytosol. ATP:myosin-light-chain O-phosphotransferase (EC 2.7.11.18), no gene assigned.
- H2O + alpha-L-Fucoside → Alcohol + L-Fucose in the cytosol. alpha-L-fucoside fucohydrolase (EC 3.2.1.51), no gene assigned.
- H2O + 6-Phospho-beta-D-galactoside → Alcohol + 6-Phospho-D-galactose in the cytosol. 6-Phospho-beta-D-galactoside 6-phosphogalactohydrolase (EC 3.2.1.85), no gene assigned.
- H2O + ADP-D-ribosyl-[dinitrogen reductase] ⇌ ADP-D-ribose + [Dinitrogen reductase] in the cytosol. ADP-D-ribosyl-[dinitrogen reductase] ADPribosylhydrolase (EC 3.2.2.24), no gene assigned.
- H2O + GM3 → Neu5Ac + LacCer in the cytosol. rxn06394 (EC 3.2.1.18), no gene assigned.
- Base Q + tRNA guanine → H+ + Guanine + tRNA queuine in the cytosol. tRNA-guanine:queuine tRNA-ribosyltransferase (EC 2.4.2.29), no gene assigned.
- H2O + Monoamide of a dicarboxylic acid → NH3 + Dicarboxylate in the cytosol. Monoamide of a dicarboxylic acid amidohydrolase (EC 3.5.1.3), no gene assigned.
- H2O + (S)-2-Haloacid ⇌ 2 H+ + Halide + (R)-2-Hydroxyacid in the cytosol. (S)-2-haloacid halidohydrolase (EC 3.8.1.2, 3.8.1.10), no gene assigned.
- H2O + Monocarboxylic acid amide → NH3 + Carboxylic acid in the cytosol. Monocarboxylic acid amide amidohydrolase (EC 3.5.1.4), no gene assigned.
- NAD + Protein dithiol → NADH + H+ + Protein disulfide in the cytosol. NADH:protein-disulfide oxidoreductase (EC 1.8.1.8), no gene assigned.
- NADP + Protein dithiol ⇌ NADPH + H+ + Protein disulfide in the cytosol. NADPH:protein-disulfide oxidoreductase (EC 1.8.1.8), no gene assigned.